# glycolysis > cytosolic branch > phosphoenolpyruvate carboxykinase (PEPCK);cell > motility

Organism: Chlamydomonas reinhardtii
Source: MapMan bin assignment (MapMan 3, JGI v5.5)

glycolysis > cytosolic branch > phosphoenolpyruvate carboxykinase (PEPCK);cell > motility > eukaryotes (1):
- CHLRE_10g457700v5 (uncharacterized protein)

Parent bin: glycolysis > cytosolic branch > phosphoenolpyruvate carboxykinase (PEPCK);cell
Child terms with annotated genes: glycolysis > cytosolic branch > phosphoenolpyruvate carboxykinase (PEPCK);cell > motility > eukaryotes (1)
